# Cell cycle organisation > mitosis and meiosis > sister chromatid separation > cohesin establishment

Organism: Coffea canephora
Source: MapMan bin assignment (PLAZA 5.0)

Cell cycle organisation > mitosis and meiosis > sister chromatid separation > cohesin establishment > cohesin cofactor (WAPL) (1):
- Cc02_g13030

Cell cycle organisation > mitosis and meiosis > sister chromatid separation > cohesin establishment > cohesin cofactor (PDS5) (6):
- Cc08_g00030
- Cc09_g00310
- Cc00_g18670
- Cc09_g06560
- Cc10_g11730
- Cc09_g06600

Cell cycle organisation > mitosis and meiosis > sister chromatid separation > cohesin establishment > N-acetyltransferase cohesin cofactor (CTF7) (2):
- Cc02_g09440
- Cc06_g06510

Identifier: 13.3.4.3
Parent bin: Cell cycle organisation > mitosis and meiosis > sister chromatid separation
Child terms with annotated genes: Cell cycle organisation > mitosis and meiosis > sister chromatid separation > cohesin establishment > cohesin cofactor (WAPL) (1); Cell cycle organisation > mitosis and meiosis > sister chromatid separation > cohesin establishment > cohesin cofactor (PDS5) (6); Cell cycle organisation > mitosis and meiosis > sister chromatid separation > cohesin establishment > N-acetyltransferase cohesin cofactor (CTF7) (2)
